Trans-cinnamate biosynthesis in Jatropha curcas

Class: Phenylpropanoid metabolism. Proteins placed by automatic annotation (unreviewed entries).

Sub-pathway: trans-cinnamate from L-phenylalanine
Step 1 of 1: phenylalanine ammonia-lyase (EC 4.3.1.24); phenylalanine/tyrosine ammonia-lyase (EC 4.3.1.25). Genes: JCGZ_16521 (A0A067JZ07), JCGZ_07452 (A0A067KCD4), JCGZ_20064 (A0A067LJC8)
  L-phenylalanine = (E)-cinnamate + NH4(+) [RHEA:21384]

Not placed at a step:
Other members. Genes: PAL4 (A0A345BSK2)
